Organism: Streptomyces niveus. Proteins placed by automatic annotation (unreviewed entries).

Sub-pathway: L-glutamate from L-proline
Step 1 of 2: proline dehydrogenase (EC 1.5.5.2). Genes: BBN63_09135 (A0A1U9QQP5)
  L-proline + a quinone = (S)-1-pyrroline-5-carboxylate + a quinol + H(+) [RHEA:23784]
Step 2 of 2: L-glutamate gamma-semialdehyde dehydrogenase (EC 1.2.1.88). Genes: BBN63_09130 (A0A1U9QQ38)
  L-glutamate 5-semialdehyde + NAD(+) + H2O = L-glutamate + NADH + 2 H(+) [RHEA:30235]

Pathway: L-proline degradation into L-glutamate (amino-acid degradation) in Streptomyces niveus.
